One subsystem of 2315729.3 (emmamglass/ProbioticsAndWomensHealth), a genome-scale metabolic model of Paenibacillus ottowii: 3 reactions and 4 genes.
The model file names no subsystems; reactions are grouped by the subsystem or pathway that their identifiers have in BiGG, VMH, KEGG or MetaCyc, so a group may be only a fragment of its pathway.
Identifiers like ome:OLMES_2705 are KEGG genes, often of other species, which seem to stand in for this genome's matching genes.

1. rxn11894, EC 1.1.1.-
   9-cis-Retinol + NADP <=> 9-cis-Retinal + NADPH + H+  (cytosol)
   Genes: ome:OLMES_2705

2. Retinol: Nadp+ Oxidoreductase, EC 1.1.1.-, 1.1.1.300
   Retinol + NADP <=> Retinal + NADPH + H+  (cytosol)
   Genes: ome:OLMES_2705

3. Retinol Dehydrogenase, EC 1.1.1.1, 1.1.1.105
   NAD + Retinol <=> NADH + H+ + Retinal  (cytosol)
   Genes: ppq:PPSQR21_002870 or pgm:PGRAT_16040 or gmc:GY4MC1_3092

Genes: ome:OLMES_2705, ppq:PPSQR21_002870, pgm:PGRAT_16040, gmc:GY4MC1_3092

Subsystem: Retinol metabolism